Organism: Rhinolophus ferrumequinum. Proteins placed by automatic annotation (unreviewed entries).

Member. Genes: INPP4B (A0A671F4F9)
  1D-myo-inositol 3,4-bisphosphate + H2O = 1D-myo-inositol 3-phosphate + phosphate [RHEA:43388]
Member. Genes: INPP4A (A0A671E8L2)
  1D-myo-inositol 3,4-bisphosphate + H2O = 1D-myo-inositol 3-phosphate + phosphate [RHEA:43388]
  1D-myo-inositol 1,3,4-trisphosphate + H2O = 1D-myo-inositol 1,3-bisphosphate + phosphate [RHEA:43392]
Member. Genes: INPP4A (A0A671E838)
  1D-myo-inositol 1,3,4-trisphosphate + H2O = 1D-myo-inositol 1,3-bisphosphate + phosphate [RHEA:43392]
  1D-myo-inositol 3,4-bisphosphate + H2O = 1D-myo-inositol 3-phosphate + phosphate [RHEA:43388]

Pathway: phosphatidylinositol signaling pathway (signal transduction) in Rhinolophus ferrumequinum.
